Organism: Alkalibacterium subtropicum. Proteins placed by automatic annotation (unreviewed entries).

Member: glycerol-3-phosphate dehydrogenase [NAD(P)(+)] (EC 1.1.1.94); glycerol-3-phosphate dehydrogenase (NAD(+)) (EC 1.1.1.8). Genes: gpsA (SAMN04488102_104227, A0A1I1HXW3)
  sn-glycerol 3-phosphate + NAD(+) = dihydroxyacetone phosphate + NADH + H(+) [RHEA:11092]
  sn-glycerol 3-phosphate + NADP(+) = dihydroxyacetone phosphate + NADPH + H(+) [RHEA:11096]

Pathway: glycerophospholipid metabolism (membrane lipid metabolism) in Alkalibacterium subtropicum.
